Organism: Streptococcus danieliae. Proteins placed by automatic annotation (unreviewed entries).

Sub-pathway: L-glutamate 5-semialdehyde from L-glutamate
Step 1 of 2: glutamate 5-kinase (EC 2.7.2.11). Genes: proB (HZY93_05610, A0A7Z0LDP8)
  L-glutamate + ATP = L-glutamyl 5-phosphate + ADP [RHEA:14877]
Step 2 of 2: glutamate-5-semialdehyde dehydrogenase (EC 1.2.1.41). Genes: proA (HZY93_05605, A0A7Z0LDP4)
  L-glutamate 5-semialdehyde + phosphate + NADP(+) = L-glutamyl 5-phosphate + NADPH + H(+) [RHEA:19541]

Sub-pathway: L-proline from L-glutamate 5-semialdehyde
Step 1 of 1: pyrroline-5-carboxylate reductase (EC 1.5.1.2). Genes: proC (HZY93_05600, A0A7Z0LDT2)
  L-proline + NAD(+) = (S)-1-pyrroline-5-carboxylate + NADH + 2 H(+) [RHEA:14105]
  L-proline + NADP(+) = (S)-1-pyrroline-5-carboxylate + NADPH + 2 H(+) [RHEA:14109]

Pathway: L-proline biosynthesis (amino-acid biosynthesis) in Streptococcus danieliae.
